# Glyoxylate and dicarboxylate metabolism - Serpentinimonas maccroryi
KEGG pathway cbab00630
Organism: Serpentinimonas maccroryi (Prokaryotes > Bacteria > Betaproteobacteria > Serpentinimonas)
Projected from a reference pathway through KEGG orthologs, so not all of it need apply to this organism.
Class: Metabolism > Carbohydrate metabolism

## Glyoxylate cycle (module M00012, complete in this genome)
1. Acetyl-CoA + Oxaloacetate <=> Citrate. Citrate + CoA <=> Acetyl-CoA + H2O + Oxaloacetate (R00351, EC 2.3.3.1). Catalysed by citrate synthase: SMCB_1642.
2. Citrate <=> cis-Aconitate. Citrate <=> cis-Aconitate + H2O (R01325, EC 4.2.1.3). Catalysed by aconitate hydratase 2 / 2-methylisocitrate dehydratase: acnB (SMCB_1632).
3. cis-Aconitate <=> Isocitrate. Isocitrate <=> cis-Aconitate + H2O (R01900, EC 4.2.1.3). Catalysed by aconitate hydratase 2 / 2-methylisocitrate dehydratase: acnB.
4. Isocitrate => Glyoxylate. Isocitrate <=> Succinate + Glyoxylate (R00479, EC 4.1.3.1). Catalysed by isocitrate/methylisocitrate lyase: SMCB_1209.
5. Acetyl-CoA + Glyoxylate => (S)-Malate. (S)-Malate + CoA <=> Acetyl-CoA + H2O + Glyoxylate (R00472, EC 2.3.3.9). Catalysed by malate synthase: SMCB_2173. Alternatively: L-Malyl-CoA <=> Acetyl-CoA + Glyoxylate (R00473, EC 4.1.3.24). Catalysed by malyl-CoA/(S)-citramalyl-CoA lyase: SMCB_1586. Then: L-Malyl-CoA + H2O <=> (S)-Malate + CoA (R10612). No gene is listed for this reaction.
6. (S)-Malate <=> Oxaloacetate. (S)-Malate + NAD+ <=> Oxaloacetate + NADH + H+ (R00342, EC 1.1.1.37). Catalysed by malate dehydrogenase: SMCB_1635.

## Propanoyl-CoA metabolism, propanoyl-CoA => succinyl-CoA (module M00741, partly present)
1. Propanoyl-CoA => (S)-Methylmalonyl-CoA. ATP + Propanoyl-CoA + HCO3- <=> ADP + Orthophosphate + (S)-Methylmalonyl-CoA (R01859, EC 6.4.1.3). Catalysed by propionyl-CoA carboxylase alpha subunit: SMCB_1110; propionyl-CoA carboxylase beta subunit: SMCB_1113.
2. (S)-Methylmalonyl-CoA => (R)-Methylmalonyl-CoA. Reaction R02765. No gene is listed for this step.
3. (R)-Methylmalonyl-CoA <=> Succinyl-CoA (R00833, EC 5.4.99.2). Catalysed by methylmalonyl-CoA mutase: SMCB_1117.

## Further reactions
  Acetyl-CoA => Acetoacetyl-CoA. 2 Acetyl-CoA <=> CoA + Acetoacetyl-CoA (R00238, EC 2.3.1.16, 2.3.1.9). Catalysed by acetyl-CoA C-acetyltransferase: SMCB_1608, SMCB_1088, SMCB_1763, SMCB_1784, atoB (SMCB_1455), paaJ (SMCB_0809).
  Acetoacetyl-CoA => (R)-3-Hydroxybutanoyl-CoA. (R)-3-Hydroxybutanoyl-CoA + NADP+ <=> Acetoacetyl-CoA + NADPH + H+ (R01977, EC 1.1.1.36). Catalysed by acetoacetyl-CoA reductase: phbB (SMCB_1454).
  L-erythro-3-Methylmalyl-CoA => Propanoyl-CoA + Glyoxylate. Propanoyl-CoA + Glyoxylate <=> L-erythro-3-Methylmalyl-CoA (R00934, EC 4.1.3.24). Catalysed by malyl-CoA/(S)-citramalyl-CoA lyase: SMCB_1586.
  D-Ribulose 1,5-bisphosphate => 2-Phosphoglycolate + 3-Phospho-D-glycerate. D-Ribulose 1,5-bisphosphate + Oxygen <=> 3-Phospho-D-glycerate + 2-Phosphoglycolate (R03140, EC 4.1.1.39). Catalysed by ribulose-bisphosphate carboxylase large chain: SMCB_2333; ribulose-bisphosphate carboxylase small chain: SMCB_2332.
  2-Phosphoglycolate => Glycolate. 2-Phosphoglycolate + H2O <=> Glycolate + Orthophosphate (R01334, EC 3.1.3.18). Catalysed by phosphoglycolate phosphatase: SMCB_2341, SMCB_0509.
  Glycolate + Oxygen <=> Glyoxylate + Hydrogen peroxide (R00475, EC 1.1.3.15). Catalysed by glycolate dehydrogenase FAD-linked subunit: SMCB_0126; glycolate dehydrogenase FAD-binding subunit: SMCB_2153; glycolate dehydrogenase iron-sulfur subunit: glcF (SMCB_2154).
  Glycine => L-Serine. 5,10-Methylenetetrahydrofolate + Glycine + H2O <=> Tetrahydrofolate + L-Serine (R00945, EC 2.1.2.1). Catalysed by glycine hydroxymethyltransferase: glyA (SMCB_1480).
  Hydroxypyruvate => D-Glycerate. D-Glycerate + NAD+ <=> Hydroxypyruvate + NADH + H+ (R01388, EC 1.1.1.81). Catalysed by glyoxylate/hydroxypyruvate/2-ketogluconate reductase: SMCB_1100, SMCB_0143.
  Hydroxypyruvate => D-Glycerate. D-Glycerate + NADP+ <=> Hydroxypyruvate + NADPH + H+ (R01392, EC 1.1.1.79, 1.1.1.81). Catalysed by glyoxylate/hydroxypyruvate/2-ketogluconate reductase: SMCB_1100, SMCB_0143.
  Glycine => Ammonia. Glycine + Tetrahydrofolate + NAD+ <=> 5,10-Methylenetetrahydrofolate + Ammonia + CO2 + NADH + H+ (R01221, EC 1.4.1.27). Catalysed by glycine cleavage system P protein (glycine dehydrogenase): gcvP (SMCB_0741); dihydrolipoyl dehydrogenase: SMCB_1105, SMCB_0980; glycine cleavage system T protein (aminomethyltransferase): SMCB_0743; glycine cleavage system H protein: SMCB_0742.
  Formate <=> CO2. Formate + NAD+ <=> H+ + CO2 + NADH (R00519, EC 1.17.1.9). Catalysed by formate dehydrogenase major subunit: SMCB_0100; formate dehydrogenase iron-sulfur subunit: SMCB_0102; formate dehydrogenase subunit delta: SMCB_0099; formate dehydrogenase subunit gamma: SMCB_0103.
  Glycolate <=> Glyoxylate. Glycolate + NADP+ <=> Glyoxylate + NADPH + H+ (R00465, EC 1.1.1.79). Catalysed by glyoxylate/hydroxypyruvate/2-ketogluconate reductase: SMCB_1100, SMCB_0143.
  Glycolate => Glyoxylate. Glycolate + Acceptor <=> Glyoxylate + Reduced acceptor (R00476, EC 1.1.99.14). Catalysed by glycolate dehydrogenase FAD-linked subunit: SMCB_0126; glycolate dehydrogenase FAD-binding subunit: SMCB_2153; glycolate dehydrogenase iron-sulfur subunit: glcF.
  L-Glutamate => L-Glutamine. ATP + L-Glutamate + Ammonia <=> ADP + Orthophosphate + L-Glutamine (R00253, EC 6.3.1.2). Catalysed by glutamine synthetase: SMCB_2224, SMCB_0180.
  D-Glycerate => 2-Phospho-D-glycerate. D-Glycerate + ATP <=> 2-Phospho-D-glycerate + ADP (R08572, EC 2.7.1.165). Catalysed by glycerate 2-kinase: SMCB_0154.
  Acetate => Acetyl-CoA. ATP + Acetate + CoA <=> AMP + Diphosphate + Acetyl-CoA (R00235, EC 6.2.1.1). Catalysed by acetyl-CoA synthetase: SMCB_1048, acs (SMCB_1063).
  4-Hydroxy-2-oxoglutarate <=> Pyruvate + Glyoxylate (R00470, EC 4.1.3.42). Catalysed by 2-dehydro-3-deoxyphosphogluconate aldolase / (4S)-4-hydroxy-2-oxoglutarate aldolase: SMCB_1042.
  N-Formylderivatives => Formate. 10-Formyltetrahydrofolate + H2O <=> Formate + Tetrahydrofolate (R00944, EC 3.5.1.10). Catalysed by formyltetrahydrofolate deformylase: purU (SMCB_0128).
  meso-Tartaric acid <=> 2-Hydroxy-3-oxosuccinate. meso-Tartaric acid + NAD+ <=> 2-Hydroxy-3-oxosuccinate + NADH + H+ (R02545, EC 1.1.1.93). Catalysed by tartrate dehydrogenase/decarboxylase / D-malate dehydrogenase: SMCB_0904.
  (R,R)-Tartaric acid <=> 2-Hydroxy-3-oxosuccinate. (R,R)-Tartaric acid + NAD+ <=> 2-Hydroxy-3-oxosuccinate + NADH + H+ (R06180, EC 1.1.1.93). Catalysed by tartrate dehydrogenase/decarboxylase / D-malate dehydrogenase: SMCB_0904.

## Modules complete in this genome
  Glyoxylate cycle (M00012)
  Glycine cleavage system (M00621)
